One subsystem of EMBL GEMs Lactobacillus floricola DSM 23037 JCM 16512, a genome-scale metabolic model of Lactobacillus floricola DSM 23037 JCM 16512: 9 reactions and 7 genes.
The model file names no subsystems; reactions are grouped by the subsystem or pathway that their identifiers have in BiGG, VMH, KEGG or MetaCyc, so a group may be only a fragment of its pathway.

reaction | equation | compartment | EC | gene rule | PMID
Indole 3 pyruvate decarboxylase | H+ + Indolepyruvate <-> CO2 + Indole 3 acetaldehyde | cytosol | 4.1.1.74 | WP_056974124.1 | -
Phenylalanine transaminase | 2-Oxoglutarate + L-Phenylalanine <-> L-Glutamate + Phenylpyruvate | cytosol | 2.6.1.9 | - | -
Tyrosine transaminase | 2-Oxoglutarate + L-Tyrosine <-> 3-(4-Hydroxyphenyl)pyruvate + L-Glutamate | cytosol | 2.6.1.1, 2.6.1.5, 2.6.1.57 | - | -
Shikimate kinase | ATP + Shikimate -> ADP + H+ + Shikimate 5-phosphate | cytosol | 2.7.1.71 | WP_056974111.1 | -
3-phosphoshikimate 1-carboxyvinyltransferase | Phosphoenolpyruvate + Shikimate 5-phosphate <-> 5-O-(1-Carboxyvinyl)-3-phosphoshikimate + Phosphate | cytosol | 2.5.1.19 | WP_056974113.1 | -
Chorismate synthase | 5-O-(1-Carboxyvinyl)-3-phosphoshikimate -> Chorismate + Phosphate | cytosol | 4.2.3.5 | WP_056974114.1 | -
Chorismate mutase | Chorismate -> Prephenate | cytosol | 5.4.99.5 | WP_056974115.1 or WP_056974817.1 | -
Prephenate dehydrogenase | Nicotinamide adenine dinucleotide + Prephenate -> 3-(4-Hydroxyphenyl)pyruvate + CO2 + Nicotinamide adenine dinucleotide - reduced | cytosol | 1.3.1.12 | WP_056974112.1 or WP_056974113.1 | -
Prephenate dehydratase | H+ + Prephenate -> CO2 + H2O + Phenylpyruvate | cytosol | 4.2.1.91 | WP_056974115.1 | -

Subsystem: Tyrosine, Tryptophan, and Phenylalanine Metabolism